Glycerophospholipid metabolism in Alteromonas macleodii ATCC 27126 (part 1 of 2)
Subsystem of EMBL GEMs Alteromonas macleodii ATCC 27126, a genome-scale metabolic model of Alteromonas macleodii ATCC 27126. It holds 177 reactions and 20 genes.
The model file names no subsystems; reactions are grouped by the subsystem or pathway that their identifiers have in BiGG, VMH, KEGG or MetaCyc, so a group may be only a fragment of its pathway.

1. Acyl-(acyl carrier protein):phosphate acyltransferase (C12:0)
   Dodecanoyl-ACP (n-C12:0ACP) + H+ + Phosphate => Acyl carrier protein + Dodecanoly-phosphate (n-C12:0)  (cytosol)
   Genes: acpP and plsX

2. Acyl-phosphate:glycerol-3-phosphate acyltransferase (C12:0)
   Dodecanoly-phosphate (n-C12:0) + Glycerol 3-phosphate => 1-dodecanoyl-sn-glycerol 3-phosphate + H+ + Phosphate  (cytosol)
   Genes: plsY

3. 1-tetradecanoyl-sn-glycerol 3-phosphate O-acyltransferase (n-C12:0), EC 2.3.1.51
   1-dodecanoyl-sn-glycerol 3-phosphate + Dodecanoyl-ACP (n-C12:0ACP) => Acyl carrier protein + 1,2-didodecanoyl-sn-glycerol 3-phosphate  (cytosol)
   Genes: VYL93_RS17010

4. CDP-diacylglycerol synthetase (n-C12:0), EC 2.7.7.41
   CTP + H+ + 1,2-didodecanoyl-sn-glycerol 3-phosphate => CDP-1,2-didodecanoylglycerol + Diphosphate  (cytosol)
   Genes: VYL93_RS07830

5. Phosphatidylglycerol synthase (n-C12:0), EC 2.7.8.5
   CDP-1,2-didodecanoylglycerol + Glycerol 3-phosphate => CMP + H+ + Phosphatidylglycerophosphate (didodecanoyl, n-C12:0)  (cytosol)
   Genes: pgsA

6. Phosphatidylglycerol phosphate phosphatase (n-C14:0), EC 3.1.3.27
   H2O + Phosphatidylglycerophosphate (didodecanoyl, n-C12:0) => Phosphatidylglycerol (didodecanoyl, n-C12:0) + Phosphate  (cytosol)
   Genes: VYL93_RS11620 or VYL93_RS19605

7. Phosphatidylserine syntase (n-C12:0), EC 2.7.8.8
   CDP-1,2-didodecanoylglycerol + L-Serine => CMP + H+ + Phosphatidylserine (didodecanoyl, n-C12:0)  (cytosol)
   Genes: pssA

8. Phosphatidylserine decarboxylase (n-C12:0), EC 4.1.1.65
   H+ + Phosphatidylserine (didodecanoyl, n-C12:0) => CO2 + Phosphatidylethanolamine (didodecanoyl, n-C12:0)  (cytosol)
   Genes: asd

9. Phosphatidate phosphatase (n-C12:0)
   H2O + 1,2-didodecanoyl-sn-glycerol 3-phosphate => 1,2-Diacyl-sn-glycerol (didodecanoyl, n-C12:0) + Phosphate  (cytosol)
   Genes: VYL93_RS11620

10. Diacylglycerol kinase (n-C12:0)
   1,2-Diacyl-sn-glycerol (didodecanoyl, n-C12:0) + ATP => ADP + H+ + 1,2-didodecanoyl-sn-glycerol 3-phosphate  (cytosol)
   Genes: VYL93_RS02450

11. Acyl-(acyl carrier protein):phosphate acyltransferase (C14:0)
   H+ + Myristoyl-ACP (n-C14:0ACP) + Phosphate => Acyl carrier protein + Tetradecanoyl-phosphate (n-C14:0)  (cytosol)
   Genes: acpP and plsX

12. Acyl-phosphate:glycerol-3-phosphate acyltransferase (C14:0)
   Glycerol 3-phosphate + Tetradecanoyl-phosphate (n-C14:0) => 1-tetradecanoyl-sn-glycerol 3-phosphate + H+ + Phosphate  (cytosol)
   Genes: plsY

13. 1-tetradecanoyl-sn-glycerol 3-phosphate O-acyltransferase (n-C14:0), EC 2.3.1.51
   1-tetradecanoyl-sn-glycerol 3-phosphate + Myristoyl-ACP (n-C14:0ACP) => Acyl carrier protein + 1,2-ditetradecanoyl-sn-glycerol 3-phosphate  (cytosol)
   Genes: VYL93_RS17010

14. CDP-diacylglycerol synthetase (n-C14:0), EC 2.7.7.41
   CTP + H+ + 1,2-ditetradecanoyl-sn-glycerol 3-phosphate => CDP-1,2-ditetradecanoylglycerol + Diphosphate  (cytosol)
   Genes: VYL93_RS07830

15. Phosphatidylglycerol synthase (n-C14:0)
   CDP-1,2-ditetradecanoylglycerol + Glycerol 3-phosphate => CMP + H+ + Phosphatidylglycerophosphate (ditetradecanoyl, n-C14:0)  (cytosol)

16. Phosphatidylglycerol phosphate phosphatase (n-C14:0)
   H2O + Phosphatidylglycerophosphate (ditetradecanoyl, n-C14:0) => Phosphatidylglycerol (ditetradecanoyl, n-C14:0) + Phosphate  (cytosol)
   Genes: VYL93_RS11620 or VYL93_RS19605

17. Phosphatidylserine syntase (n-C14:0)
   CDP-1,2-ditetradecanoylglycerol + L-Serine => CMP + H+ + Phosphatidylserine (ditetradecanoyl, n-C14:0)  (cytosol)

18. Phosphatidylserine decarboxylase (n-C14:0)
   H+ + Phosphatidylserine (ditetradecanoyl, n-C14:0) => CO2 + Phosphatidylethanolamine (ditetradecanoyl, n-C14:0)  (cytosol)
   Genes: asd

19. Phosphatidate phosphatase (n-C14:0)
   H2O + 1,2-ditetradecanoyl-sn-glycerol 3-phosphate => 1,2-Diacyl-sn-glycerol (ditetradecanoyl, n-C14:0) + Phosphate  (cytosol)
   Genes: VYL93_RS11620

20. Diacylglycerol kinase (n-C14:0)
   1,2-Diacyl-sn-glycerol (ditetradecanoyl, n-C14:0) + ATP => ADP + H+ + 1,2-ditetradecanoyl-sn-glycerol 3-phosphate  (cytosol)
   Genes: VYL93_RS02450

21. Acyl-(acyl carrier protein):phosphate acyltransferase (C14:1)
   H+ + Phosphate + Cis-tetradec-7-enoyl-[acyl-carrier protein] (n-C14:1) => Acyl carrier protein + Tetradecanoyl-phosphate (n-C14:1)  (cytosol)
   Genes: acpP and plsX

22. Acyl-phosphate:glycerol-3-phosphate acyltransferase (C14:1)
   Glycerol 3-phosphate + Tetradecanoyl-phosphate (n-C14:1) => 1-tetradec-7-enoyl-sn-glycerol 3-phosphate + H+ + Phosphate  (cytosol)
   Genes: plsY

23. 1-tetradec-7-enoyl-sn-glycerol 3-phosphate O-acyltransferase (n-C14:1), EC 2.3.1.51
   1-tetradec-7-enoyl-sn-glycerol 3-phosphate + Cis-tetradec-7-enoyl-[acyl-carrier protein] (n-C14:1) => Acyl carrier protein + 1,2-ditetradec-7-enoyl-sn-glycerol 3-phosphate  (cytosol)
   Genes: VYL93_RS17010

24. CDP-diacylglycerol synthetase (n-C14:1), EC 2.7.7.41
   CTP + H+ + 1,2-ditetradec-7-enoyl-sn-glycerol 3-phosphate => CDP-1,2-ditetradec-7-enoylglycerol + Diphosphate  (cytosol)
   Genes: VYL93_RS07830

25. Phosphatidylglycerol synthase (n-C14:1)
   CDP-1,2-ditetradec-7-enoylglycerol + Glycerol 3-phosphate => CMP + H+ + Phosphatidylglycerophosphate (ditetradec-7-enoyl, n-C14:1)  (cytosol)

26. Phosphatidylglycerol phosphate phosphatase (n-C14:1)
   H2O + Phosphatidylglycerophosphate (ditetradec-7-enoyl, n-C14:1) => Phosphatidylglycerol (ditetradec-7-enoyl, n-C14:1) + Phosphate  (cytosol)
   Genes: VYL93_RS11620 or VYL93_RS19605

27. Phosphatidylserine syntase (n-C14:1)
   CDP-1,2-ditetradec-7-enoylglycerol + L-Serine => CMP + H+ + Phosphatidylserine (ditetradec-7-enoyl, n-C14:1)  (cytosol)

28. Phosphatidylserine decarboxylase (n-C14:1)
   H+ + Phosphatidylserine (ditetradec-7-enoyl, n-C14:1) => CO2 + Phosphatidylethanolamine (ditetradec-7-enoyl, n-C14:1)  (cytosol)
   Genes: asd

29. Phosphatidate phosphatase (n-C14:1)
   H2O + 1,2-ditetradec-7-enoyl-sn-glycerol 3-phosphate => 1,2-Diacyl-sn-glycerol (ditetradec-7-enoyl, n-C14:1) + Phosphate  (cytosol)
   Genes: VYL93_RS11620

30. Diacylglycerol kinase (n-C14:1)
   1,2-Diacyl-sn-glycerol (ditetradec-7-enoyl, n-C14:1) + ATP => ADP + H+ + 1,2-ditetradec-7-enoyl-sn-glycerol 3-phosphate  (cytosol)
   Genes: VYL93_RS02450

31. Acyl-(acyl carrier protein):phosphate acyltransferase (C16:0)
   H+ + Palmitoyl-ACP (n-C16:0ACP) + Phosphate => Acyl carrier protein + Hexadecanoyl-phosphate (n-C16:0)  (cytosol)
   Genes: acpP and plsX

32. Acyl-phosphate:glycerol-3-phosphate acyltransferase (C16:0)
   Glycerol 3-phosphate + Hexadecanoyl-phosphate (n-C16:0) => 1-hexadecanoyl-sn-glycerol 3-phosphate + H+ + Phosphate  (cytosol)
   Genes: plsY

33. 1-hexadecanoyl-sn-glycerol 3-phosphate O-acyltransferase (n-C16:0), EC 2.3.1.51
   1-hexadecanoyl-sn-glycerol 3-phosphate + Palmitoyl-ACP (n-C16:0ACP) => Acyl carrier protein + 1,2-dihexadecanoyl-sn-glycerol 3-phosphate  (cytosol)
   Genes: VYL93_RS17010 or yihG

34. CDP-diacylglycerol synthetase (n-C16:0), EC 2.7.7.41
   CTP + H+ + 1,2-dihexadecanoyl-sn-glycerol 3-phosphate => CDP-1,2-dihexadecanoylglycerol + Diphosphate  (cytosol)
   Genes: VYL93_RS07830

35. Phosphatidylglycerol synthase (n-C16:0), EC 2.7.8.5
   CDP-1,2-dihexadecanoylglycerol + Glycerol 3-phosphate => CMP + H+ + Phosphatidylglycerophosphate (dihexadecanoyl, n-C16:0)  (cytosol)
   Genes: VYL93_RS03900 or pgsA

36. Phosphatidylglycerol phosphate phosphatase (n-C16:0), EC 3.1.3.27
   H2O + Phosphatidylglycerophosphate (dihexadecanoyl, n-C16:0) => Phosphatidylglycerol (dihexadecanoyl, n-C16:0) + Phosphate  (cytosol)
   Genes: VYL93_RS11620 or VYL93_RS19605

37. Phosphatidylserine syntase (n-C16:0), EC 2.7.8.8
   CDP-1,2-dihexadecanoylglycerol + L-Serine => CMP + H+ + Phosphatidylserine (dihexadecanoyl, n-C16:0)  (cytosol)
   Genes: pssA

38. Phosphatidylserine decarboxylase (n-C16:0), EC 4.1.1.65
   H+ + Phosphatidylserine (dihexadecanoyl, n-C16:0) => CO2 + Phosphatidylethanolamine (dihexadecanoyl, n-C16:0)  (cytosol)
   Genes: asd

39. Phosphatidate phosphatase (n-C16:0), EC 3.1.3.4
   H2O + 1,2-dihexadecanoyl-sn-glycerol 3-phosphate => 1,2-Diacyl-sn-glycerol (dihexadecanoyl, n-C16:0) + Phosphate  (cytosol)
   Genes: VYL93_RS11620

40. Diacylglycerol kinase (n-C16:0), EC 2.7.1.107
   1,2-Diacyl-sn-glycerol (dihexadecanoyl, n-C16:0) + ATP => ADP + H+ + 1,2-dihexadecanoyl-sn-glycerol 3-phosphate  (cytosol)
   Genes: VYL93_RS02450

41. Acyl-(acyl carrier protein):phosphate acyltransferase (C16:1)
   H+ + Cis-hexadec-9-enoyl-[acyl-carrier protein] (n-C16:1) + Phosphate => Acyl carrier protein + Hexadecanoyl-phosphate (n-C16:1)  (cytosol)
   Genes: acpP and plsX

42. Acyl-phosphate:glycerol-3-phosphate acyltransferase (C16:1)
   Glycerol 3-phosphate + Hexadecanoyl-phosphate (n-C16:1) => 1-hexadec-9-enoyl-sn-glycerol 3-phosphate + H+ + Phosphate  (cytosol)
   Genes: plsY

43. 1-hexadec-7-enoyl-sn-glycerol 3-phosphate O-acyltransferase (n-C16:1), EC 2.3.1.51
   1-hexadec-9-enoyl-sn-glycerol 3-phosphate + Cis-hexadec-9-enoyl-[acyl-carrier protein] (n-C16:1) => Acyl carrier protein + 1,2-dihexadec-9-enoyl-sn-glycerol 3-phosphate  (cytosol)
   Genes: VYL93_RS17010

44. CDP-diacylglycerol synthetase (n-C16:1), EC 2.7.7.41
   CTP + H+ + 1,2-dihexadec-9-enoyl-sn-glycerol 3-phosphate => CDP-1,2-dihexadec-9-enoylglycerol + Diphosphate  (cytosol)
   Genes: VYL93_RS07830

45. Phosphatidylglycerol synthase (n-C16:1), EC 2.7.8.5
   CDP-1,2-dihexadec-9-enoylglycerol + Glycerol 3-phosphate => CMP + H+ + Phosphatidylglycerophosphate (dihexadec-9-enoyl, n-C16:1)  (cytosol)
   Genes: pgsA

46. Phosphatidylglycerol phosphate phosphatase (n-C16:1), EC 3.1.3.27
   H2O + Phosphatidylglycerophosphate (dihexadec-9-enoyl, n-C16:1) => Phosphatidylglycerol (dihexadec-9-enoyl, n-C16:1) + Phosphate  (cytosol)
   Genes: VYL93_RS11620 or VYL93_RS19605

47. Phosphatidylserine syntase (n-C16:1), EC 2.7.8.8
   CDP-1,2-dihexadec-9-enoylglycerol + L-Serine => CMP + H+ + Phosphatidylserine (dihexadec-9-enoyl, n-C16:1)  (cytosol)
   Genes: pssA

48. Phosphatidylserine decarboxylase (n-C16:1), EC 4.1.1.65
   H+ + Phosphatidylserine (dihexadec-9-enoyl, n-C16:1) => CO2 + Phosphatidylethanolamine (dihexadec-9enoyl, n-C16:1)  (cytosol)
   Genes: asd

49. Phosphatidate phosphatase (n-C16:1)
   H2O + 1,2-dihexadec-9-enoyl-sn-glycerol 3-phosphate => 1,2-Diacyl-sn-glycerol (dihexadec-9-enoyl, n-C16:1) + Phosphate  (cytosol)
   Genes: VYL93_RS11620

50. Diacylglycerol kinase (n-C16:1)
   1,2-Diacyl-sn-glycerol (dihexadec-9-enoyl, n-C16:1) + ATP => ADP + H+ + 1,2-dihexadec-9-enoyl-sn-glycerol 3-phosphate  (cytosol)
   Genes: VYL93_RS02450

51. Acyl-(acyl carrier protein):phosphate acyltransferase (C18:0)
   H+ + Octadecanoyl-ACP (n-C18:0ACP) + Phosphate => Acyl carrier protein + Octadecanoyl-phosphate (n-C18:0)  (cytosol)
   Genes: acpP and plsX

52. Acyl-phosphate:glycerol-3-phosphate acyltransferase (C18:0)
   Glycerol 3-phosphate + Octadecanoyl-phosphate (n-C18:0) => 1-octadecanoyl-sn-glycerol 3-phosphate + H+ + Phosphate  (cytosol)
   Genes: plsY

53. 1-octadecanoyl-sn-glycerol 3-phosphate O-acyltransferase (n-C18:0), EC 2.3.1.51
   1-octadecanoyl-sn-glycerol 3-phosphate + Octadecanoyl-ACP (n-C18:0ACP) => Acyl carrier protein + 1,2-dioctadecanoyl-sn-glycerol 3-phosphate  (cytosol)
   Genes: VYL93_RS17010

54. CDP-diacylglycerol synthetase (n-C18:0), EC 2.7.7.41
   CTP + H+ + 1,2-dioctadecanoyl-sn-glycerol 3-phosphate => CDP-1,2-dioctadecanoylglycerol + Diphosphate  (cytosol)
   Genes: VYL93_RS07830

55. Phosphatidylglycerol synthase (n-C18:0), EC 2.7.8.5
   CDP-1,2-dioctadecanoylglycerol + Glycerol 3-phosphate => CMP + H+ + Phosphatidylglycerophosphate (dioctadecanoyl, n-C18:0)  (cytosol)
   Genes: pgsA

56. Phosphatidylglycerol phosphate phosphatase (n-C18:0), EC 3.1.3.27
   H2O + Phosphatidylglycerophosphate (dioctadecanoyl, n-C18:0) => Phosphatidylglycerol (dioctadecanoyl, n-C18:0) + Phosphate  (cytosol)
   Genes: VYL93_RS11620 or VYL93_RS19605

57. Phosphatidylserine syntase (n-C18:0), EC 2.7.8.8
   CDP-1,2-dioctadecanoylglycerol + L-Serine => CMP + H+ + Phosphatidylserine (dioctadecanoyl, n-C18:0)  (cytosol)
   Genes: pssA

58. Phosphatidylserine decarboxylase (n-C18:0), EC 4.1.1.65
   H+ + Phosphatidylserine (dioctadecanoyl, n-C18:0) => CO2 + Phosphatidylethanolamine (dioctadecanoyl, n-C18:0)  (cytosol)
   Genes: asd

59. Phosphatidate phosphatase (n-C18:0)
   H2O + 1,2-dioctadecanoyl-sn-glycerol 3-phosphate => 1,2-Diacyl-sn-glycerol (dioctadecanoyl, n-C18:0) + Phosphate  (cytosol)
   Genes: VYL93_RS11620

60. Diacylglycerol kinase (n-C18:0)
   1,2-Diacyl-sn-glycerol (dioctadecanoyl, n-C18:0) + ATP => ADP + H+ + 1,2-dioctadecanoyl-sn-glycerol 3-phosphate  (cytosol)
   Genes: VYL93_RS02450

61. Acyl-(acyl carrier protein):phosphate acyltransferase (C18:1)
   H+ + Cis-octadec-11-enoyl-[acyl-carrier protein] (n-C18:1) + Phosphate => Acyl carrier protein + Octadecanoyl-phosphate (n-C18:1)  (cytosol)
   Genes: acpP and plsX

62. Acyl-phosphate:glycerol-3-phosphate acyltransferase (C18:1)
   Glycerol 3-phosphate + Octadecanoyl-phosphate (n-C18:1) => 1-octadec-11-enoyl-sn-glycerol 3-phosphate + H+ + Phosphate  (cytosol)
   Genes: plsY

63. 1-octadec-7-enoyl-sn-glycerol 3-phosphate O-acyltransferase (n-C18:1), EC 2.3.1.51
   1-octadec-11-enoyl-sn-glycerol 3-phosphate + Cis-octadec-11-enoyl-[acyl-carrier protein] (n-C18:1) => Acyl carrier protein + 1,2-dioctadec-11-enoyl-sn-glycerol 3-phosphate  (cytosol)
   Genes: VYL93_RS17010

64. CDP-diacylglycerol synthetase (n-C18:1), EC 2.7.7.41
   CTP + H+ + 1,2-dioctadec-11-enoyl-sn-glycerol 3-phosphate => CDP-1,2-dioctadec-11-enoylglycerol + Diphosphate  (cytosol)
   Genes: VYL93_RS07830

65. Phosphatidylglycerol synthase (n-C18:1), EC 2.7.8.5
   CDP-1,2-dioctadec-11-enoylglycerol + Glycerol 3-phosphate => CMP + H+ + Phosphatidylglycerophosphate (dioctadec-11-enoyl, n-C18:1)  (cytosol)
   Genes: pgsA

66. Phosphatidylglycerol phosphate phosphatase (n-C18:1), EC 3.1.3.27
   H2O + Phosphatidylglycerophosphate (dioctadec-11-enoyl, n-C18:1) => Phosphatidylglycerol (dioctadec-11-enoyl, n-C18:1) + Phosphate  (cytosol)
   Genes: VYL93_RS11620 or VYL93_RS19605

67. Phosphatidylserine syntase (n-C18:1), EC 2.7.8.8
   CDP-1,2-dioctadec-11-enoylglycerol + L-Serine => CMP + H+ + Phosphatidylserine (dioctadec-11-enoyl, n-C18:1)  (cytosol)
   Genes: pssA

68. Phosphatidylserine decarboxylase (n-C18:1), EC 4.1.1.65
   H+ + Phosphatidylserine (dioctadec-11-enoyl, n-C18:1) => CO2 + Phosphatidylethanolamine (dioctadec-11-enoyl, n-C18:1)  (cytosol)
   Genes: asd

69. Phosphatidate phosphatase (n-C18:1)
   H2O + 1,2-dioctadec-11-enoyl-sn-glycerol 3-phosphate => 1,2-Diacyl-sn-glycerol (dioctadec-11-enoyl, n-C18:1) + Phosphate  (cytosol)
   Genes: VYL93_RS11620

70. Diacylglycerol kinase (n-C18:1)
   1,2-Diacyl-sn-glycerol (dioctadec-11-enoyl, n-C18:1) + ATP => ADP + H+ + 1,2-dioctadec-11-enoyl-sn-glycerol 3-phosphate  (cytosol)
   Genes: VYL93_RS02450

71. Glycerol-3-phosphate dehydrogenase (NADP), EC 1.1.1.94
   Dihydroxyacetone phosphate + H+ + NADPH => Glycerol 3-phosphate + NADP+  (cytosol)
   Genes: gpsA

72. Glycerol-3-phosphate acyltransferase (C12:0), EC 2.3.1.15
   Dodecanoyl-ACP (n-C12:0ACP) + Glycerol 3-phosphate => 1-dodecanoyl-sn-glycerol 3-phosphate + Acyl carrier protein  (cytosol)
   Genes: plsB or (acpP and plsB)

73. Glycerol-3-phosphate acyltransferase (C14:0), EC 2.3.1.15
   Glycerol 3-phosphate + Myristoyl-ACP (n-C14:0ACP) => 1-tetradecanoyl-sn-glycerol 3-phosphate + Acyl carrier protein  (cytosol)
   Genes: plsB or (acpP and plsB)

74. Glycerol-3-phosphate acyltransferase (C14:1), EC 2.3.1.15
   Glycerol 3-phosphate + Cis-tetradec-7-enoyl-[acyl-carrier protein] (n-C14:1) => 1-tetradec-7-enoyl-sn-glycerol 3-phosphate + Acyl carrier protein  (cytosol)
   Genes: plsB or (acpP and plsB)

75. Glycerol-3-phosphate acyltransferase (C16:0), EC 2.3.1.15
   Glycerol 3-phosphate + Palmitoyl-ACP (n-C16:0ACP) => 1-hexadecanoyl-sn-glycerol 3-phosphate + Acyl carrier protein  (cytosol)
   Genes: plsB or (acpP and plsB)

76. Glycerol-3-phosphate acyltransferase (C16:1), EC 2.3.1.15
   Glycerol 3-phosphate + Cis-hexadec-9-enoyl-[acyl-carrier protein] (n-C16:1) => 1-hexadec-9-enoyl-sn-glycerol 3-phosphate + Acyl carrier protein  (cytosol)
   Genes: plsB or (acpP and plsB)

77. Glycerol-3-phosphate acyltransferase (C18:0), EC 2.3.1.15
   Glycerol 3-phosphate + Octadecanoyl-ACP (n-C18:0ACP) => 1-octadecanoyl-sn-glycerol 3-phosphate + Acyl carrier protein  (cytosol)
   Genes: plsB or (acpP and plsB)

78. Glycerol-3-phosphate acyltransferase (C18:1), EC 2.3.1.15
   Glycerol 3-phosphate + Cis-octadec-11-enoyl-[acyl-carrier protein] (n-C18:1) => 1-octadec-11-enoyl-sn-glycerol 3-phosphate + Acyl carrier protein  (cytosol)
   Genes: plsB or (acpP and plsB)

79. Glycerophosphodiester phosphodiesterase (Glycerophosphocholine), EC 3.1.4.46
   Sn-Glycero-3-phosphocholine + H2O => Choline + Glycerol 3-phosphate + H+  (periplasm)
   Genes: glpQ

80. Glycerophosphodiester phosphodiesterase (Glycerophosphoserine), EC 3.1.4.46
   Glycerophosphoserine + H2O => Glycerol 3-phosphate + H+ + L-Serine  (periplasm)
   Genes: glpQ

81. Glycerophosphodiester phosphodiesterase (Glycerophosphoinositol), EC 3.1.4.44
   Sn-Glycero-3-phospho-1-inositol + H2O => Glycerol 3-phosphate + H+ + Myo-Inositol  (periplasm)
   Genes: glpQ

82. Lysophospholipase L2 (2-acylglycerophosphotidate, n-C12:0), EC 3.1.1.5
   2-dodecanoyl-sn-glycerol 3-phosphate + H2O => Dodecanoate (n-C12:0) + Glycerol 3-phosphate + 2 H+  (cytosol)
   Genes: VYL93_RS10410

83. Lysophospholipase L2 (2-acylglycerophosphotidate, n-C14:0), EC 3.1.1.5
   2-tetradecanoyl-sn-glycerol 3-phosphate + H2O => Glycerol 3-phosphate + 2 H+ + Tetradecanoate (n-C14:0)  (cytosol)
   Genes: VYL93_RS10410

84. Lysophospholipase L2 (2-acylglycerophosphotidate, n-C14:1), EC 3.1.1.5
   2-tetradec-7-enoyl-sn-glycerol 3-phosphate + H2O => Glycerol 3-phosphate + 2 H+ + Tetradecenoate (n-C14:1)  (cytosol)
   Genes: VYL93_RS10410

85. Lysophospholipase L2 (2-acylglycerophosphotidate, n-C16:0), EC 3.1.1.5
   2-hexadecanoyl-sn-glycerol 3-phosphate + H2O => Glycerol 3-phosphate + 2 H+ + Hexadecanoate (n-C16:0)  (cytosol)
   Genes: VYL93_RS10410

86. Lysophospholipase L2 (2-acylglycerophosphotidate, n-C16:1)
   2-hexadec-9-enoyl-sn-glycerol 3-phosphate + H2O => Glycerol 3-phosphate + 2 H+ + Hexadecenoate (n-C16:1)  (cytosol)
   Genes: VYL93_RS10410

87. Lysophospholipase L2 (2-acylglycerophosphotidate, n-C18:0), EC 3.1.1.5
   2-octadecanoyl-sn-glycerol 3-phosphate + H2O => Glycerol 3-phosphate + 2 H+ + Octadecanoate (n-C18:0)  (cytosol)
   Genes: VYL93_RS10410

88. Lysophospholipase L2 (2-acylglycerophosphotidate, n-C18:1)
   2-octadec-11-enoyl-sn-glycerol 3-phosphate + H2O => Glycerol 3-phosphate + 2 H+ + Octadecenoate (n-C18:1)  (cytosol)
   Genes: VYL93_RS10410

89. Lysophospholipase L2 (2-acylglycerophosphoethanolamine, n-C12:0)
   2-Acyl-sn-glycero-3-phosphoethanolamine (n-C12:0) + H2O => Dodecanoate (n-C12:0) + Sn-Glycero-3-phosphoethanolamine + H+  (cytosol)
   Genes: VYL93_RS10410

90. Glycerophosphodiester phosphodiesterase (Glycerophosphoethanolamine), EC 3.1.4.46
   Sn-Glycero-3-phosphoethanolamine + H2O => Ethanolamine + Glycerol 3-phosphate + H+  (cytosol)
   Genes: VYL93_RS10345 or glpQ

91. Lysophospholipase L2 (2-acylglycerophosphoethanolamine, n-C14:0)
   2-Acyl-sn-glycero-3-phosphoethanolamine (n-C14:0) + H2O => Sn-Glycero-3-phosphoethanolamine + H+ + Tetradecanoate (n-C14:0)  (cytosol)
   Genes: VYL93_RS10410

92. Lysophospholipase L2 (2-acylglycerophosphoethanolamine, n-C14:1)
   2-Acyl-sn-glycero-3-phosphoethanolamine (n-C14:1) + H2O => Sn-Glycero-3-phosphoethanolamine + H+ + Tetradecenoate (n-C14:1)  (cytosol)
   Genes: VYL93_RS10410

93. Lysophospholipase L2 (2-acylglycerophosphoethanolamine, n-C16:0), EC 3.1.1.5
   2-Acyl-sn-glycero-3-phosphoethanolamine (n-C16:0) + H2O => Sn-Glycero-3-phosphoethanolamine + H+ + Hexadecanoate (n-C16:0)  (cytosol)
   Genes: VYL93_RS10410